A KEGG organism pathway
Organism: Novosphingobium olei (Prokaryotes > Bacteria > Alphaproteobacteria > Novosphingobium)
The steps and any description are KEGG's general ones. This genome's genes are matched to them by orthology.
Only part of this genome's gene assignments is listed here.

## Reactions
- 3-Hydroxyanthranilate => Cinnavalininate. 2 3-Hydroxyanthranilate + 4 Oxygen <=> Cinnavalininate + 2 Superoxide + 2 Hydrogen peroxide + 2 H+ (R02670, EC 1.11.1.21). Catalysed by catalase-peroxidase: katG (NSDW_15890).
- 2-Oxoadipate => Glutaryl-CoA. 2-Oxoadipate + CoA + NAD+ <=> Glutaryl-CoA + CO2 + NADH + H+ (R01933, EC 1.2.1.-). Catalysed by dihydrolipoyl dehydrogenase: lpdA (NSDW_07920), lpdA (NSDW_12470); 2-oxoglutarate dehydrogenase E2 component (dihydrolipoamide succinyltransferase): odhB (NSDW_07930).
- Acetoacetyl-CoA => Acetyl-CoA. 2 Acetyl-CoA <=> CoA + Acetoacetyl-CoA (R00238, EC 2.3.1.9). Catalysed by acetyl-CoA C-acetyltransferase: NSDW_16980, NSDW_36420.

The pathway described above: Tryptophan metabolism - Novosphingobium olei
KEGG pathway nol00380
Class: Metabolism > Amino acid metabolism
